Organism: Eragrostis tef
Source: PlantRegMap
Method: promoter scan with the factor's binding motif, no further support

Genes with the motif in their promoter (415):
maker-scaffold4928-snap-gene-0.33, maker-scaffold3330-augustus-gene-0.28, maker-scaffold4515-augustus-gene-1.29, maker-scaffold2777-snap-gene-1.59, maker-scaffold3255-snap-gene-0.48, maker-scaffold7880-snap-gene-0.28, maker-scaffold2098-snap-gene-0.32, maker-scaffold867-augustus-gene-2.21, maker-scaffold8250-snap-gene-0.19, maker-scaffold319-snap-gene-1.27, maker-scaffold562-augustus-gene-0.34, snap_masked-scaffold1363-abinit-gene-0.28, maker-scaffold5522-augustus-gene-0.32, maker-scaffold692-augustus-gene-0.31, maker-scaffold176-augustus-gene-0.34, augustus_masked-scaffold1433-abinit-gene-0.6, maker-scaffold7926-augustus-gene-0.14, maker-scaffold6108-snap-gene-0.18, augustus_masked-scaffold9193-abinit-gene-0.1, maker-scaffold233-augustus-gene-3.23, maker-scaffold4671-snap-gene-0.39, augustus_masked-scaffold10432-abinit-gene-0.3, maker-scaffold2799-snap-gene-0.27, maker-scaffold3578-augustus-gene-0.34, maker-scaffold6343-snap-gene-0.25,
maker-scaffold3267-snap-gene-1.33, maker-scaffold2360-snap-gene-0.61, maker-scaffold7842-snap-gene-1.37, maker-scaffold1239-augustus-gene-1.16, snap_masked-scaffold738-abinit-gene-0.23, maker-scaffold8435-snap-gene-0.22, maker-scaffold2844-snap-gene-0.20, maker-scaffold4247-augustus-gene-0.40, maker-scaffold2417-augustus-gene-0.23, maker-scaffold4284-augustus-gene-1.37, maker-scaffold1915-augustus-gene-2.16, maker-scaffold313-augustus-gene-1.22, maker-scaffold5314-augustus-gene-0.16, maker-scaffold8252-augustus-gene-0.29, maker-scaffold629-snap-gene-0.35, maker-scaffold119-augustus-gene-2.38, augustus_masked-scaffold1388-abinit-gene-0.5, maker-scaffold53-augustus-gene-1.17, maker-scaffold2426-snap-gene-1.47, maker-scaffold548-snap-gene-0.41, maker-scaffold13255-snap-gene-0.18, maker-scaffold2301-snap-gene-1.65, augustus_masked-scaffold5148-abinit-gene-0.2, maker-scaffold4987-augustus-gene-1.26, maker-scaffold48-augustus-gene-0.32,
maker-scaffold632-augustus-gene-0.43, augustus_masked-scaffold3722-abinit-gene-0.7, maker-scaffold3234-augustus-gene-0.52, snap_masked-scaffold4022-abinit-gene-0.15, maker-scaffold4897-snap-gene-0.26, maker-scaffold3213-augustus-gene-1.45, maker-scaffold4431-snap-gene-2.31, maker-scaffold7030-snap-gene-0.54, maker-scaffold974-snap-gene-1.38, augustus_masked-scaffold7128-abinit-gene-0.13, augustus_masked-scaffold5792-abinit-gene-0.11, maker-scaffold404-augustus-gene-4.33, maker-scaffold6953-snap-gene-0.42, maker-scaffold4493-augustus-gene-0.40, maker-scaffold2894-augustus-gene-1.27, maker-scaffold1490-snap-gene-1.52, maker-scaffold953-snap-gene-0.5, maker-scaffold750-augustus-gene-1.41, maker-scaffold1282-augustus-gene-1.37, maker-scaffold6933-snap-gene-0.15, maker-scaffold4264-snap-gene-1.31, maker-scaffold2578-augustus-gene-0.32, maker-scaffold217-snap-gene-1.56, maker-scaffold433-snap-gene-2.77, maker-scaffold2408-augustus-gene-0.24,
maker-scaffold8366-augustus-gene-0.15, snap_masked-scaffold4076-abinit-gene-0.19, snap_masked-scaffold3414-abinit-gene-0.5, maker-scaffold4892-snap-gene-1.36, augustus_masked-scaffold1600-abinit-gene-0.3, maker-scaffold3329-augustus-gene-0.15, maker-scaffold7192-snap-gene-0.46, maker-scaffold2312-augustus-gene-1.55, maker-scaffold2397-snap-gene-1.40, snap_masked-scaffold498-abinit-gene-0.15, maker-scaffold2676-snap-gene-1.20, augustus_masked-scaffold2894-abinit-gene-0.9, maker-scaffold6126-snap-gene-0.32, maker-scaffold6192-snap-gene-2.31, maker-scaffold415-augustus-gene-0.22, augustus_masked-scaffold2404-abinit-gene-1.15, snap_masked-scaffold2121-abinit-gene-1.19, maker-scaffold8753-augustus-gene-0.28, maker-scaffold4222-snap-gene-0.46, maker-scaffold5290-snap-gene-0.33, snap_masked-scaffold6260-abinit-gene-0.7, maker-scaffold462-augustus-gene-1.40, augustus_masked-scaffold8945-abinit-gene-0.0, maker-scaffold162-snap-gene-0.30, maker-scaffold3430-augustus-gene-1.45,
maker-scaffold4260-augustus-gene-0.24, maker-scaffold444-augustus-gene-0.35, maker-scaffold624-augustus-gene-0.42, maker-scaffold2411-snap-gene-0.14, maker-scaffold832-snap-gene-1.25, maker-scaffold3048-snap-gene-0.36, maker-scaffold17415-augustus-gene-0.17, maker-scaffold8669-snap-gene-0.7, maker-scaffold176-augustus-gene-0.37, maker-scaffold7591-augustus-gene-1.37, maker-scaffold4314-augustus-gene-0.31, maker-scaffold6040-snap-gene-1.43, maker-scaffold633-snap-gene-1.44, maker-scaffold2205-augustus-gene-0.34, maker-scaffold5498-augustus-gene-1.31, snap_masked-scaffold13003-abinit-gene-0.6, maker-scaffold5357-snap-gene-0.39, snap_masked-scaffold560-abinit-gene-0.9, maker-scaffold3231-snap-gene-0.41, augustus_masked-scaffold7631-abinit-gene-1.8, maker-scaffold219-augustus-gene-0.22, augustus_masked-scaffold4730-abinit-gene-0.9, maker-scaffold2133-augustus-gene-0.25, maker-scaffold2112-augustus-gene-2.27, augustus_masked-scaffold1109-abinit-gene-1.5,
maker-scaffold686-snap-gene-0.57, maker-scaffold704-augustus-gene-0.32, maker-scaffold511-snap-gene-0.22, maker-scaffold6243-augustus-gene-0.38, maker-scaffold2118-augustus-gene-1.28, maker-scaffold1740-snap-gene-1.14, maker-scaffold6269-snap-gene-0.7, maker-scaffold3519-snap-gene-0.30, maker-scaffold1894-augustus-gene-0.30, snap_masked-scaffold5621-abinit-gene-0.15, maker-scaffold115-augustus-gene-1.46, maker-scaffold17692-snap-gene-0.16, augustus_masked-scaffold4585-abinit-gene-0.1, snap_masked-scaffold3771-abinit-gene-0.28, maker-scaffold1954-snap-gene-0.19, maker-scaffold1859-snap-gene-1.45, snap_masked-scaffold2156-abinit-gene-1.17, maker-scaffold1054-augustus-gene-0.33, maker-scaffold6812-snap-gene-0.39, augustus_masked-scaffold440-abinit-gene-0.2, maker-scaffold182-augustus-gene-0.22, maker-scaffold3306-augustus-gene-0.34, maker-scaffold5-snap-gene-0.20, snap_masked-scaffold8521-abinit-gene-0.4, snap_masked-scaffold570-abinit-gene-0.20,
maker-scaffold115-snap-gene-1.55, maker-scaffold6890-augustus-gene-0.27, maker-scaffold2717-augustus-gene-0.39, maker-scaffold5404-snap-gene-0.39, maker-scaffold4431-snap-gene-3.48, maker-scaffold1127-snap-gene-0.43, augustus_masked-scaffold21680-abinit-gene-0.0, maker-scaffold1621-snap-gene-1.42, maker-scaffold8112-snap-gene-0.31, maker-scaffold14130-augustus-gene-0.2, maker-scaffold3919-augustus-gene-0.20, snap_masked-scaffold1062-abinit-gene-3.23, maker-scaffold1551-snap-gene-0.32, maker-scaffold14287-augustus-gene-0.11, maker-scaffold459-snap-gene-0.25, maker-scaffold2903-snap-gene-0.32, maker-scaffold3047-augustus-gene-0.38, maker-scaffold3171-snap-gene-0.22, maker-scaffold7293-snap-gene-0.24, maker-scaffold7924-snap-gene-0.43, maker-scaffold2991-augustus-gene-0.34, maker-scaffold520-augustus-gene-0.24, maker-scaffold12814-snap-gene-0.5, maker-scaffold616-snap-gene-2.60, maker-scaffold553-augustus-gene-2.42,
maker-scaffold10015-augustus-gene-0.25, maker-scaffold8444-snap-gene-1.23, maker-scaffold3063-augustus-gene-1.54, maker-scaffold20495-snap-gene-0.8, maker-scaffold3355-snap-gene-0.27, maker-scaffold4420-augustus-gene-1.20, augustus_masked-scaffold2400-abinit-gene-1.1, maker-scaffold2619-augustus-gene-0.21, maker-scaffold1084-augustus-gene-1.34, maker-scaffold2262-snap-gene-0.22, maker-scaffold4690-augustus-gene-0.38, maker-scaffold555-snap-gene-2.24, maker-scaffold1214-augustus-gene-1.21, maker-scaffold4205-snap-gene-0.38, maker-scaffold6655-augustus-gene-0.15, maker-scaffold4044-augustus-gene-0.44, maker-scaffold13848-snap-gene-0.12, maker-scaffold409-snap-gene-2.59, maker-scaffold969-snap-gene-0.18, maker-scaffold17417-augustus-gene-0.9, maker-scaffold6089-snap-gene-0.32, maker-scaffold447-snap-gene-0.24, maker-scaffold2264-augustus-gene-0.47, maker-scaffold4884-snap-gene-0.35, snap_masked-scaffold2609-abinit-gene-0.4,
augustus_masked-scaffold6260-abinit-gene-0.3, maker-scaffold515-snap-gene-0.37, augustus_masked-scaffold6345-abinit-gene-1.4, maker-scaffold2530-snap-gene-0.49, maker-scaffold5207-snap-gene-0.32, snap_masked-scaffold1052-abinit-gene-2.16, augustus_masked-scaffold115-abinit-gene-2.4, snap_masked-scaffold5032-abinit-gene-0.11, snap_masked-scaffold8462-abinit-gene-1.19, maker-scaffold4654-snap-gene-0.27, maker-scaffold1302-augustus-gene-0.28, maker-scaffold2938-snap-gene-2.18, maker-scaffold3419-augustus-gene-1.22, augustus_masked-scaffold423-abinit-gene-0.1, snap_masked-scaffold2261-abinit-gene-2.5, maker-scaffold9393-augustus-gene-0.24, maker-scaffold5437-snap-gene-0.24, maker-scaffold2910-snap-gene-2.46, maker-scaffold4453-snap-gene-0.44, maker-scaffold2950-snap-gene-2.8, maker-scaffold526-augustus-gene-0.22, maker-scaffold13758-augustus-gene-0.14, snap_masked-scaffold389-abinit-gene-2.27, snap_masked-scaffold2055-abinit-gene-1.28, maker-scaffold9044-augustus-gene-0.22,
maker-scaffold12918-augustus-gene-0.5, augustus_masked-scaffold3267-abinit-gene-0.2, maker-scaffold8520-augustus-gene-0.28, maker-scaffold4369-augustus-gene-1.22, snap_masked-scaffold1691-abinit-gene-0.10, maker-scaffold6775-augustus-gene-0.40, augustus_masked-scaffold1359-abinit-gene-0.2, snap_masked-scaffold827-abinit-gene-0.23, maker-scaffold1208-snap-gene-0.40, maker-scaffold3090-augustus-gene-0.26, maker-scaffold6897-augustus-gene-1.14, maker-scaffold5041-augustus-gene-1.40, maker-scaffold409-snap-gene-1.60, maker-scaffold1710-snap-gene-1.53, maker-scaffold5830-augustus-gene-0.22, augustus_masked-scaffold3716-abinit-gene-1.3, augustus_masked-scaffold8879-abinit-gene-0.0, maker-scaffold735-snap-gene-0.47, maker-scaffold8131-augustus-gene-0.7, maker-scaffold5242-augustus-gene-0.27, maker-scaffold5445-augustus-gene-0.34, maker-scaffold3283-snap-gene-0.56, maker-scaffold5658-snap-gene-0.28, maker-scaffold1700-augustus-gene-0.27, maker-scaffold11490-augustus-gene-0.12,
maker-scaffold1278-snap-gene-0.45, maker-scaffold7109-snap-gene-0.32, snap_masked-scaffold7477-abinit-gene-0.1, maker-scaffold3267-snap-gene-3.18, maker-scaffold3141-augustus-gene-1.17, maker-scaffold4967-snap-gene-1.27, maker-scaffold4275-snap-gene-0.16, maker-scaffold11719-snap-gene-0.23, maker-scaffold6243-snap-gene-0.56, maker-scaffold442-snap-gene-1.44, maker-scaffold1758-snap-gene-0.23, augustus_masked-scaffold17072-abinit-gene-0.0, snap_masked-scaffold6989-abinit-gene-0.12, maker-scaffold10236-snap-gene-1.12, maker-scaffold6477-augustus-gene-0.19, snap_masked-scaffold532-abinit-gene-0.8, maker-scaffold1906-augustus-gene-1.40, maker-scaffold5362-augustus-gene-0.34, maker-scaffold5948-snap-gene-0.17, augustus_masked-scaffold3116-abinit-gene-2.1, maker-scaffold1568-snap-gene-0.37, maker-scaffold2003-snap-gene-2.39, maker-scaffold3387-snap-gene-0.48, augustus_masked-scaffold665-abinit-gene-0.6, maker-scaffold3896-snap-gene-0.31,
maker-scaffold3091-snap-gene-1.51, maker-scaffold11052-snap-gene-0.4, maker-scaffold433-snap-gene-0.35, maker-scaffold4318-snap-gene-1.34, maker-scaffold2219-snap-gene-1.32, augustus_masked-scaffold3435-abinit-gene-2.2, maker-scaffold4208-snap-gene-0.45, maker-scaffold1522-snap-gene-0.31, augustus_masked-scaffold867-abinit-gene-0.1, maker-scaffold5418-snap-gene-0.15, maker-scaffold4382-snap-gene-0.37, maker-scaffold1981-augustus-gene-1.25, maker-scaffold53-snap-gene-0.31, maker-scaffold4836-snap-gene-1.16, maker-scaffold8380-snap-gene-0.22, maker-scaffold2204-augustus-gene-1.28, augustus_masked-scaffold5174-abinit-gene-0.0, augustus_masked-scaffold1536-abinit-gene-2.4, maker-scaffold3323-snap-gene-1.56, augustus_masked-scaffold3074-abinit-gene-0.8, maker-scaffold4174-snap-gene-1.41, maker-scaffold7530-snap-gene-0.26, maker-scaffold5380-snap-gene-1.54, maker-scaffold2130-augustus-gene-1.30, snap_masked-scaffold1906-abinit-gene-2.32,
maker-scaffold3677-snap-gene-0.44, maker-scaffold3229-augustus-gene-0.21, maker-scaffold4846-snap-gene-0.17, maker-scaffold7685-snap-gene-0.19, maker-scaffold21-snap-gene-0.36, maker-scaffold5948-snap-gene-0.18, maker-scaffold5436-snap-gene-0.37, maker-scaffold821-snap-gene-0.40, maker-scaffold1062-snap-gene-3.44, maker-scaffold6505-augustus-gene-0.19, maker-scaffold674-snap-gene-0.30, maker-scaffold838-augustus-gene-0.19, maker-scaffold553-augustus-gene-4.30, maker-scaffold2212-augustus-gene-0.39, maker-scaffold277-augustus-gene-0.13, maker-scaffold3495-augustus-gene-0.37, maker-scaffold9532-snap-gene-0.12, snap_masked-scaffold1327-abinit-gene-0.16, maker-scaffold404-snap-gene-3.37, maker-scaffold11078-augustus-gene-0.25, maker-scaffold4955-augustus-gene-0.12, maker-scaffold203-snap-gene-0.37, maker-scaffold2250-augustus-gene-0.12, maker-scaffold3135-snap-gene-0.28, maker-scaffold176-snap-gene-0.38,
maker-scaffold9283-snap-gene-0.26, maker-scaffold4380-snap-gene-1.46, augustus_masked-scaffold3462-abinit-gene-0.0, maker-scaffold2070-snap-gene-0.48, maker-scaffold984-snap-gene-1.48, maker-scaffold11114-augustus-gene-0.49, maker-scaffold6445-augustus-gene-0.34, maker-scaffold1700-snap-gene-0.37, maker-scaffold11014-augustus-gene-0.15, maker-scaffold5497-augustus-gene-0.16, maker-scaffold2784-snap-gene-0.25, maker-scaffold958-snap-gene-0.47, maker-scaffold6042-snap-gene-1.59, maker-scaffold1345-augustus-gene-0.44, snap_masked-scaffold2112-abinit-gene-2.16, maker-scaffold3808-snap-gene-0.5, maker-scaffold6004-snap-gene-1.59, maker-scaffold3908-augustus-gene-0.32, maker-scaffold960-snap-gene-0.28, maker-scaffold1809-augustus-gene-0.31, maker-scaffold446-snap-gene-0.45, maker-scaffold553-augustus-gene-1.37, maker-scaffold4009-snap-gene-1.32, maker-scaffold2991-augustus-gene-2.9, maker-scaffold7734-augustus-gene-0.11,
maker-scaffold5134-augustus-gene-0.22, maker-scaffold170-augustus-gene-1.28, maker-scaffold2229-snap-gene-0.43, maker-scaffold5854-augustus-gene-0.40, maker-scaffold38-snap-gene-0.33, maker-scaffold2097-augustus-gene-0.21, augustus_masked-scaffold3839-abinit-gene-0.1, maker-scaffold12111-snap-gene-0.6, maker-scaffold1057-snap-gene-2.42, maker-scaffold315-augustus-gene-1.43, maker-scaffold5601-augustus-gene-0.33, snap_masked-scaffold5202-abinit-gene-0.31, maker-scaffold1067-snap-gene-0.29, maker-scaffold2328-augustus-gene-0.20, maker-scaffold525-augustus-gene-2.30, maker-scaffold3344-snap-gene-0.49, maker-scaffold6739-snap-gene-0.14, maker-scaffold1809-augustus-gene-0.34, maker-scaffold11490-augustus-gene-0.11, maker-scaffold1327-snap-gene-5.60, maker-scaffold115-snap-gene-1.50, maker-scaffold5902-snap-gene-0.6, maker-scaffold3349-snap-gene-0.39, maker-scaffold3861-snap-gene-0.25, maker-scaffold3203-augustus-gene-0.33,
maker-scaffold9050-snap-gene-0.9, maker-scaffold1407-snap-gene-3.12, snap_masked-scaffold906-abinit-gene-1.12, maker-scaffold4353-augustus-gene-0.30, maker-scaffold7756-augustus-gene-0.21, snap_masked-scaffold11106-abinit-gene-1.10, maker-scaffold1697-augustus-gene-2.42, maker-scaffold7667-snap-gene-0.12, maker-scaffold12697-snap-gene-0.17, snap_masked-scaffold5278-abinit-gene-0.17, augustus_masked-scaffold4058-abinit-gene-0.7, maker-scaffold1687-snap-gene-0.25, maker-scaffold181-snap-gene-3.40, maker-scaffold3654-snap-gene-1.45, maker-scaffold1068-snap-gene-2.52, maker-scaffold2626-snap-gene-0.64, maker-scaffold4380-augustus-gene-0.33, snap_masked-scaffold1302-abinit-gene-0.18, maker-scaffold3715-augustus-gene-0.39, snap_masked-scaffold1918-abinit-gene-0.9, maker-scaffold3322-augustus-gene-0.37, maker-scaffold7380-augustus-gene-0.14, maker-scaffold6857-augustus-gene-0.28, maker-scaffold223-augustus-gene-0.24, maker-scaffold7009-snap-gene-1.45,
maker-scaffold2165-snap-gene-1.39, maker-scaffold3580-snap-gene-0.24, augustus_masked-scaffold50-abinit-gene-0.0, maker-scaffold3936-augustus-gene-0.24, maker-scaffold1510-augustus-gene-0.28, snap_masked-scaffold2641-abinit-gene-1.19, augustus_masked-scaffold1853-abinit-gene-0.0, snap_masked-scaffold3250-abinit-gene-0.24, maker-scaffold2428-snap-gene-1.41, snap_masked-scaffold6256-abinit-gene-0.16, maker-scaffold1575-augustus-gene-0.19, maker-scaffold1628-augustus-gene-0.22, maker-scaffold1852-augustus-gene-0.24, snap_masked-scaffold181-abinit-gene-1.23, snap_masked-scaffold1455-abinit-gene-1.17

Regulon: maker-scaffold9472-augustus-gene-0.32 targets
